L-proline degradation into L-glutamate in Winogradskyella pacifica

Class: Amino-acid degradation. Proteins placed by automatic annotation (unreviewed entries).

Sub-pathway: L-glutamate from L-proline
Step 2 of 2: L-glutamate gamma-semialdehyde dehydrogenase (EC 1.2.1.88). Genes: DFQ09_101237 (A0A3D9N7H4)
  L-glutamate 5-semialdehyde + NAD(+) + H2O = L-glutamate + NADH + 2 H(+) [RHEA:30235]
